Gut microbiome atlas model msp_0252: Taurine and hypotaurine metabolism
Organism: unclassified Ruminiclostridium (metagenomic species pangenome msp_0252)
4 reactions.
The model file names no subsystems; reactions are grouped by the subsystem or pathway that their identifiers have in BiGG, VMH, KEGG or MetaCyc, so a group may be only a fragment of its pathway.

reaction | equation | compartment | EC | gene rule | PMID
rxn00173: Acetyl-CoA:orthophosphate acetyltransferase | Phosphate + Acetyl-CoA + H+ <=> CoA + Acetylphosphate | cytosol | 2.3.1.8 | - | -
rxn00225: ATP:acetate phosphotransferase | ADP + Acetylphosphate => ATP + Acetate + H+ | cytosol | 2.7.2.1, 2.7.2.15 | - | -
rxn01233: Taurine:2-oxoglutarate aminotransferase | 2-Oxoglutarate + Taurine <=> L-Glutamate + Sulfoacetaldehyde | cytosol | 2.6.1.55 | - | -
rxn01758 | H2O + NAD + 3-Sulfinoalanine => NADH + H+ + L-Cysteate | cytosol | - | - | -